GMP biosynthesis in Planktothrix paucivesiculata PCC 9631

Class: Purine metabolism. Proteins placed by automatic annotation (unreviewed entries).

Sub-pathway: GMP from XMP (L-Gln route)
Step 1 of 1: GMP synthase (glutamine-hydrolyzing) (EC 6.3.5.2). Genes: guaA (PL9631_520142, A0A7Z9E1B1)
  XMP + L-glutamine + ATP + H2O = GMP + L-glutamate + AMP + diphosphate + 2 H(+) [RHEA:11680]
